Cyanoamino acid metabolism in unclassified Lachnoclostridium (metagenomic species pangenome msp_0056)
Subsystem of Gut microbiome atlas model msp_0056, a genome-scale metabolic model of unclassified Lachnoclostridium (metagenomic species pangenome msp_0056). It holds 5 reactions.
The model file names no subsystems; reactions are grouped by the subsystem or pathway that their identifiers have in BiGG, VMH, KEGG or MetaCyc, so a group may be only a fragment of its pathway.

- NH3 + L-Glutamate → 2 H2O + H+ + 4-Amino-4-cyanobutanoic acid in the cytosol. gamma-Amino-gamma-cyanobutanoate aminohydrolase (EC 3.5.5.1), no gene assigned.
- H2O + (R)-Amygdalin → D-Glucose + (R)-Prunasin in the cytosol. amygdalin beta-glucosidase (EC 3.2.1.117), no gene assigned.
- H2O + (R)-Prunasin → D-Glucose + Mandelonitrile in the cytosol. (R)-Prunasin beta-D-glucohydrolase (EC 3.2.1.118), no gene assigned.
- NH3 + Alanine → 2 H2O + H+ + alpha-Aminopropiononitrile in the cytosol. alpha-Aminopropiononitrile aminohydrolase (EC 3.5.5.1), no gene assigned.
- NH3 + L-Alanine → 2 H2O + H+ + alpha-Aminopropiononitrile in the cytosol. nitrilase (EC 3.5.5.1), no gene assigned.